Vesicle trafficking > post-Golgi trafficking > vesicle tethering > RAB-GTPase activities > H-class RAB GTPase
Trochodendron aralioides, MapMan bin assignment (PLAZA 5.0)

Identifier: 22.3.4.1.8
Parent bin: Vesicle trafficking > post-Golgi trafficking > vesicle tethering > RAB-GTPase activities

Genes assigned to this bin (2):
- TAR375G0396
- TAR381G0269
